Organism: Pseudomonas putida. Proteins placed by automatic annotation (unreviewed entries).

Sub-pathway: acetoacetate and fumarate from L-phenylalanine
Step 1 of 6: phenylalanine 4-monooxygenase (EC 1.14.16.1). Genes: phhA (B8W72_13760, Q6EMJ5), KF715C_ch43840 (A0A1L7NHL4)
  (6R)-L-erythro-5,6,7,8-tetrahydrobiopterin + L-phenylalanine + O2 = (4aS,6R)-4a-hydroxy-L-erythro-5,6,7,8-tetrahydrobiopterin + L-tyrosine [RHEA:20273]
Step 4 of 6: homogentisate 1,2-dioxygenase (EC 1.13.11.5). Genes: hmgA (KF715C_ch49970, A0A1L7NJD2)
  homogentisate + O2 = 4-maleylacetoacetate + H(+) [RHEA:15449]

Not placed at a step:
Other members. Genes: hmgB (GN299_09790, Q6EMI8), KF715C_ch49960 (A0A1L7NJA6)

Pathway: L-phenylalanine degradation (amino-acid degradation) in Pseudomonas putida.
